Purine nucleoside salvage in Bacillus anthracis

Class: Purine metabolism. Proteins placed by automatic annotation (unreviewed entries).

Member: purine-nucleoside phosphorylase (EC 2.4.2.1). Genes: GBAA_4308 (A0A6L7GZN8)
  a purine 2'-deoxy-D-ribonucleoside + phosphate = a purine nucleobase + 2-deoxy-alpha-D-ribose 1-phosphate [RHEA:36431]
Other members. Genes: BA_4308 (A0A0J1HMA8)
